Organism: Maridesulfovibrio gilichinskyi. Proteins placed by automatic annotation (unreviewed entries).

Other members. Genes: lspA (SAMN06295933_0695, A0A1X7CDT6)

Pathway: lipoprotein biosynthesis (signal peptide cleavage) (protein modification) in Maridesulfovibrio gilichinskyi.
